L-arabinose degradation via L-ribulose in Gracilibacillus salitolerans

Class: Carbohydrate degradation. Proteins placed by automatic annotation (unreviewed entries).

Sub-pathway: D-xylulose 5-phosphate from L-arabinose (bacterial route)
Step 1 of 3: L-arabinose isomerase (EC 5.3.1.4). Genes: araA (GI584_22075, A0A5Q2TNP1)
  beta-L-arabinopyranose = L-ribulose [RHEA:14821]
